Organism: Homo sapiens
Evidence: text mining, prediction, high-throughput screens or automatic expansion of pathway diagrams; not curated as such by hand

Text-mined or predicted regulation:
MXI1 (Max-interacting protein 1) induces transcription of [this gene product] [ExTRI; PMID 23316056]
Transcription factors without a cited paper, each regulates transcription of [this gene product]: CEBPA [PAZAR, DoRothEA confidence D]; FOXA1, GABPA, JUN, JUND, SIX5, STAT3, TFAP2A, TFAP2C [ENCODE-proximal]; FOXJ2, NR2C2, THAP11 [ReMap, DoRothEA confidence D]

Target: IFT20
Identifier: Q8IY31
Protein name: Intraflagellar transport protein 20 homolog